Enzyme classification > EC_2 transferases > EC_2.2 transferase transferring aldehyde or ketonic group
Zea mays, MapMan bin assignment (MapMan store resource 537)

Identifier: 50.2.2
Parent bin: Enzyme classification > EC_2 transferases

Genes assigned to this bin (1):
- LOC100192890 (Aldolase superfamily protein)
